Tetrahydrobiopterin biosynthesis in Pan troglodytes

Class: Cofactor biosynthesis. Proteins placed by automatic annotation (unreviewed entries).

Sub-pathway: tetrahydrobiopterin from 7,8-dihydroneopterin triphosphate
Step 1 of 3: 6-pyruvoyltetrahydropterin synthase (EC 4.2.3.12). Genes: PTS (H2R4Y8)
  7,8-dihydroneopterin 3'-triphosphate = 6-pyruvoyl-5,6,7,8-tetrahydropterin + triphosphate + H(+) [RHEA:22048]

Not placed at a step:
Other members. Genes: PTS (K7BR03)
